# Selenocompound metabolism - Mycolicibacterium holsaticum
KEGG pathway mhol00450
Organism: Mycolicibacterium holsaticum (Prokaryotes > Bacteria > Actinomycetota > Mycolicibacterium)
The steps and any description are KEGG's general ones. This genome's genes are matched to them by orthology.
Only part of this genome's gene assignments is listed here.
Class: Metabolism > Metabolism of other amino acids

## Reactions
- L-Selenocysteine => L-Alanine + Hydrogen selenide. L-Selenocysteine + Reduced acceptor <=> Hydrogen selenide + L-Alanine + Acceptor (R03599, EC 4.4.1.16). Catalysed by cysteine desulfurase / selenocysteine lyase: K3U96_14175.
- Hydrogen selenide => Selenophosphoric acid. ATP + Hydrogen selenide + H2O <=> AMP + Selenophosphoric acid + Orthophosphate (R03595, EC 2.7.9.3). Catalysed by selenide, water dikinase: selD (K3U96_22400).
- L-Seryl-tRNA(Sec) + Selenophosphoric acid => L-Selenocysteinyl-tRNA(Sec). L-Seryl-tRNA(Sec) + Selenophosphoric acid <=> L-Selenocysteinyl-tRNA(Sec) + Orthophosphate (R08219, EC 2.9.1.1). Catalysed by L-seryl-tRNA(Ser) seleniumtransferase: selA (K3U96_22385).
- Selenate => Adenylyl selenate. ATP + Selenate <=> Diphosphate + Adenylyl selenate (R04929, EC 2.7.7.4). Catalysed by bifunctional enzyme CysN/CysC: cysC (K3U96_07265); sulfate adenylyltransferase subunit 2: cysD (K3U96_07260).
- Selenohomocysteine => L-Selenomethionine. Selenohomocysteine + 5-Methyltetrahydropteroyltri-L-glutamate <=> L-Selenomethionine + Tetrahydropteroyltri-L-glutamate (R09365, EC 2.1.1.13, 2.1.1.14). Catalysed by 5-methyltetrahydrofolate--homocysteine methyltransferase: metH (K3U96_11405); 5-methyltetrahydropteroyltriglutamate--homocysteine methyltransferase: metE (K3U96_01260).
- L-Selenomethionine => Selenomethionyl-tRNA(Met). ATP + L-Selenomethionine + tRNA(Met) <=> AMP + Diphosphate + Selenomethionyl-tRNA(Met) (R04773, EC 6.1.1.10). Catalysed by methionyl-tRNA synthetase: metG (K3U96_05305).
